Glycerophospholipid metabolism - Aethina tumida (small hive beetle)
KEGG pathway atd00564
Organism: Aethina tumida (small hive beetle) (Eukaryotes > Animals > Insects > Coleoptera)
The steps and any description are KEGG's general ones. This genome's genes are matched to them by orthology.
Class: Metabolism > Lipid metabolism

## Phosphatidylcholine (PC) biosynthesis, choline => PC (module M00090, complete in this genome)
(1) Choline => Choline phosphate. ATP + Choline <=> ADP + Choline phosphate (R01021, EC 2.7.1.32). Catalysed by choline/ethanolamine kinase: 109605370.
(2) Choline phosphate => CDP-choline. CTP + Choline phosphate <=> Diphosphate + CDP-choline (R01890, EC 2.7.7.15). Catalysed by choline-phosphate cytidylyltransferase: Pcyt2 (109602095).
(3) CDP-choline => Phosphatidylcholine. CDP-choline + 1,2-Diacyl-sn-glycerol <=> CMP + Phosphatidylcholine (R01321, EC 2.7.8.2). Catalysed by choline/ethanolamine phosphotransferase: bbc (109598181).

## Phosphatidylethanolamine (PE) biosynthesis, ethanolamine => PE (module M00092, complete in this genome)
(1) Ethanolamine => Ethanolamine phosphate. ATP + Ethanolamine <=> ADP + Ethanolamine phosphate (R01468, EC 2.7.1.82). Catalysed by ethanolamine kinase: eas (109594735); choline/ethanolamine kinase: 109605370.
(2) Ethanolamine phosphate => CDP-ethanolamine. CTP + Ethanolamine phosphate <=> Diphosphate + CDP-ethanolamine (R02038, EC 2.7.7.14). Catalysed by ethanolamine-phosphate cytidylyltransferase: 109608999.
(3) CDP-ethanolamine => Phosphatidylethanolamine. CDP-ethanolamine + 1,2-Diacyl-sn-glycerol <=> CMP + Phosphatidylethanolamine (R02057, EC 2.7.8.1). Catalysed by ethanolaminephosphotransferase: 109595276; choline/ethanolamine phosphotransferase: bbc.

## Phosphatidylethanolamine (PE) biosynthesis, PA => PS => PE (module M00093, partly present)
(1) Phosphatidate => CDP-diacylglycerol. CTP + Phosphatidate <=> Diphosphate + CDP-diacylglycerol (R01799, EC 2.7.7.41). Catalysed by phosphatidate cytidylyltransferase: 109596045, Gr83 (109604841).
(2) CDP-diacylglycerol => Phosphatidylserine. Reaction R01800. No gene is listed for this step.
(3) Phosphatidylserine => Phosphatidylethanolamine. Phosphatidylserine <=> Phosphatidylethanolamine + CO2 (R02055, EC 4.1.1.65). Catalysed by phosphatidylserine decarboxylase: 109594741.

## Further reactions
- Choline => Acetylcholine. Acetyl-CoA + Choline <=> CoA + Acetylcholine (R01023, EC 2.3.1.6). Catalysed by choline O-acetyltransferase: 109593867.
- Acetylcholine => Choline. Acetylcholine + H2O <=> Choline + Acetate (R01026, EC 3.1.1.7). Catalysed by acetylcholinesterase: 109595679, 109599848.
- Phosphatidylcholine => Phosphatidate. Phosphatidylcholine + H2O <=> Phosphatidate + Choline (R01310, EC 3.1.4.4). Catalysed by phospholipase D1/2: 109608890; phospholipase D3/4: 109599470.
- Phosphatidate => 1,2-Diacyl-sn-glycerol. Phosphatidate + H2O <=> 1,2-Diacyl-sn-glycerol + Orthophosphate (R02239, EC 3.1.3.4). Catalysed by phospholipid phosphatase: 109597443, 109597447, 109609197; phosphatidate phosphatase LPIN: 109604792, 109609512; diacylglycerol diphosphate phosphatase / phosphatidate phosphatase: 109594435.
- 1,2-Diacyl-sn-glycerol => Phosphatidate. ATP + 1,2-Diacyl-sn-glycerol <=> ADP + Phosphatidate (R02240, EC 2.7.1.107). Catalysed by diacylglycerol kinase (ATP): 109593994, rdgA (109594752), 109603968, Dgkepsilon (109608846), Dgk (109609482).
- Phosphatidylcholine => 1-Acyl-sn-glycero-3-phosphocholine. Phosphatidylcholine + H2O <=> 1-Acyl-sn-glycero-3-phosphocholine + Fatty acid (R01315, EC 3.1.1.4). Catalysed by secretory phospholipase A2: sPLA2A (109596249), 109596767, 109598039, 109602645, 109608542, 109608910; phospholipase B1, membrane-associated: 109604956; calcium-independent phospholipase A2: iPLA2-VIA (109605222).
- 1-Acyl-sn-glycero-3-phosphocholine => Phosphatidylcholine. Acyl-CoA + 1-Acyl-sn-glycero-3-phosphocholine <=> CoA + Phosphatidylcholine (R01318, EC 2.3.1.23). Catalysed by lysophosphatidylcholine acyltransferase / lyso-PAF acetyltransferase: 109605346; lysophospholipid acyltransferase 5: nes (109602573).
- 1-Acyl-sn-glycero-3-phosphocholine => sn-Glycero-3-phosphocholine. 1-Acyl-sn-glycero-3-phosphocholine + H2O <=> sn-Glycero-3-phosphocholine + Fatty acid (R02746, EC 3.1.1.5). Catalysed by lysophospholipase III: 109604501; phospholipase B1, membrane-associated: 109604956; lysophospholipid hydrolase: sws (109602930).
- sn-Glycero-3-phosphocholine => sn-Glycerol 3-phosphate + Choline. sn-Glycero-3-phosphocholine + H2O <=> Choline + sn-Glycerol 3-phosphate (R01030, EC 3.1.4.2). Catalysed by glycerophosphocholine phosphodiesterase GPCPD1: 109601749.
- sn-Glycerol 3-phosphate <=> Glycerone phosphate. sn-Glycerol 3-phosphate + NAD+ <=> Glycerone phosphate + NADH + H+ (R00842, EC 1.1.1.8). Catalysed by glycerol-3-phosphate dehydrogenase (NAD+): Gpdh1 (109603590).
- Glycerone phosphate => Acylglycerone phosphate. Acyl-CoA + Glycerone phosphate <=> CoA + Acylglycerone phosphate (R01013, EC 2.3.1.42). Catalysed by glyceronephosphate O-acyltransferase: Dhap-at (109602862).
- 1-Acyl-sn-glycerol 3-phosphate => Phosphatidate. Phosphatidate + CoA <=> 1-Acyl-sn-glycerol 3-phosphate + Acyl-CoA (R02241, EC 2.3.1.51). Catalysed by lysophosphatidate acyltransferase: Agpat1 (109605670); lysocardiolipin and lysophospholipid acyltransferase: 109600142; lysophospholipid acyltransferase 1/2: oys (109600682); lysophosphatidic acid acyltransferase / lysophosphatidylinositol acyltransferase: 109600121.
- sn-Glycerol 3-phosphate <=> Glycerone phosphate. sn-Glycerol 3-phosphate + FAD <=> Glycerone phosphate + FADH2 (R00848, EC 1.1.5.3). Catalysed by glycerol-3-phosphate dehydrogenase: Gpo1 (109603065).
- sn-Glycerol 3-phosphate => 1-Acyl-sn-glycerol 3-phosphate. sn-Glycerol 3-phosphate + Acyl-CoA <=> 1-Acyl-sn-glycerol 3-phosphate + CoA (R00851, EC 2.3.1.15). Catalysed by glycerol-3-phosphate O-acyltransferase 1/2: mino (109609616); glycerol-3-phosphate O-acyltransferase 3/4: Gpat4 (109594876).
- Phosphatidylcholine => Phosphatidylserine. Phosphatidylcholine + L-Serine <=> Phosphatidylserine + Choline (R07377). Catalysed by phosphatidylserine synthase 1: l(3)77CDf (109603299).
- 2-Acyl-sn-glycero-3-phosphocholine => sn-Glycero-3-phosphocholine. 2-Acyl-sn-glycero-3-phosphocholine + H2O <=> sn-Glycero-3-phosphocholine + Fatty acid (R02747, EC 3.1.1.5). Catalysed by lysophospholipase II: Apt1 (109595736); phospholipase B1, membrane-associated: 109604956; lysophospholipid hydrolase: sws.
- Phosphatidylethanolamine => Phosphatidate. Phosphatidylethanolamine + H2O <=> Ethanolamine + Phosphatidate (R02051, EC 3.1.4.4). Catalysed by phospholipase D1/2: 109608890; phospholipase D3/4: 109599470.
- Phosphatidylethanolamine => Ethanolamine phosphate + 1,2-Diacyl-sn-glycerol. Phosphatidylethanolamine + H2O <=> 1,2-Diacyl-sn-glycerol + Ethanolamine phosphate (R02052, EC 3.1.4.62). Catalysed by sphingomyelin synthase / ceramide phosphoethanolamine synthase / phosphatidylethanolamine phospholipase C: 109595189; ceramide phosphoethanolamine synthase / phosphatidylethanolamine phospholipase C: 109596428.
- Ethanolamine phosphate => Acetaldehyde. Ethanolamine phosphate + H2O <=> Acetaldehyde + Ammonia + Orthophosphate (R00748, EC 4.2.3.2). Catalysed by ethanolamine-phosphate phospho-lyase: 109597022.
- Phosphatidylethanolamine => 1-Acyl-sn-glycero-3-phosphoethanolamine. Phosphatidylethanolamine + H2O <=> 1-Acyl-sn-glycero-3-phosphoethanolamine + Fatty acid (R02053, EC 3.1.1.4). Catalysed by secretory phospholipase A2: sPLA2A, 109596767, 109598039, 109602645, 109608542, 109608910; phospholipase B1, membrane-associated: 109604956; calcium-independent phospholipase A2: iPLA2-VIA.
- 1-Acyl-sn-glycero-3-phosphoethanolamine => sn-Glycero-3-phosphoethanolamine. 1-Acyl-sn-glycero-3-phosphoethanolamine + H2O <=> Fatty acid + sn-Glycero-3-phosphoethanolamine (R03416, EC 3.1.1.5). Catalysed by phospholipase B1, membrane-associated: 109604956; lysophospholipid hydrolase: sws.
- sn-Glycero-3-phosphoethanolamine => Ethanolamine + sn-Glycerol 3-phosphate. sn-Glycero-3-phosphoethanolamine + H2O <=> Ethanolamine + sn-Glycerol 3-phosphate (R01470, EC 3.1.4.2). Catalysed by glycerophosphocholine phosphodiesterase GPCPD1: 109601749.
- 1-Acyl-sn-glycero-3-phosphoethanolamine => Phosphatidylethanolamine. Phosphatidylethanolamine + CoA <=> 1-Acyl-sn-glycero-3-phosphoethanolamine + Acyl-CoA (R04480, EC 2.3.1.23). Catalysed by lysophospholipid acyltransferase 5: nes; lysophospholipid acyltransferase 1/2: oys.
- 2-Acyl-sn-glycero-3-phosphoethanolamine => sn-Glycero-3-phosphoethanolamine. 2-Acyl-sn-glycero-3-phosphoethanolamine + H2O <=> Fatty acid + sn-Glycero-3-phosphoethanolamine (R03417, EC 3.1.1.5). Catalysed by lysophospholipase II: Apt1; phospholipase B1, membrane-associated: 109604956; lysophospholipid hydrolase: sws.
- CDP-diacylglycerol => Phosphatidylglycerophosphate. CDP-diacylglycerol + sn-Glycerol 3-phosphate <=> CMP + Phosphatidylglycerophosphate (R01801, EC 2.7.8.5). Catalysed by CDP-diacylglycerol---glycerol-3-phosphate 3-phosphatidyltransferase: PGS1 (109596703).
- CDP-diacylglycerol + Phosphatidylglycerol => Cardiolipin. Phosphatidylglycerol + CDP-diacylglycerol <=> Cardiolipin + CMP (R02030, EC 2.7.8.41). Catalysed by cardiolipin synthase (CMP-forming): CLS (109602242).
- Monolysocardiolipin => Cardiolipin. Acyl-CoA + Monolysocardiolipin <=> CoA + Cardiolipin (R09037, EC 2.3.1.-). Catalysed by monolysocardiolipin acyltransferase: Taz (109609374); lysocardiolipin and lysophospholipid acyltransferase: 109600142.
- CDP-diacylglycerol => 1-Phosphatidyl-D-myo-inositol. CDP-diacylglycerol + myo-Inositol <=> CMP + 1-Phosphatidyl-D-myo-inositol (R01802, EC 2.7.8.11). Catalysed by CDP-diacylglycerol--inositol 3-phosphatidyltransferase: 109605702.
- 1-Acylglycerophosphoinositol => 1-Phosphatidyl-D-myo-inositol. Acyl-CoA + 1-Acylglycerophosphoinositol <=> CoA + 1-Phosphatidyl-D-myo-inositol (R09034, EC 2.3.1.-). Catalysed by lysocardiolipin and lysophospholipid acyltransferase: 109600142; lysophospholipid acyltransferase 7: frj (109600026); lysophosphatidic acid acyltransferase / lysophosphatidylinositol acyltransferase: 109600121.
- 1-Acyl-sn-glycero-3-phosphoserine => Phosphatidylserine. Acyl-CoA + 1-Acyl-sn-glycero-3-phosphoserine <=> CoA + Phosphatidylserine (R09035, EC 2.3.1.-). Catalysed by lysophospholipid acyltransferase 5: nes; lysophospholipid acyltransferase 1/2: oys.
- 1-Acyl-sn-glycero-3-phosphoglycerol => Phosphatidylglycerol. Acyl-CoA + 1-Acyl-sn-glycero-3-phosphoglycerol <=> CoA + Phosphatidylglycerol (R09036, EC 2.3.1.-). Catalysed by lysophosphatidylcholine acyltransferase / lyso-PAF acetyltransferase: 109605346; lysocardiolipin and lysophospholipid acyltransferase: 109600142; lysophosphatidylglycerol acyltransferase 1: 109606620.

## Modules complete in this genome
- Phosphatidylcholine (PC) biosynthesis, choline => PC (M00090)
- Phosphatidylethanolamine (PE) biosynthesis, ethanolamine => PE (M00092)
